One subsystem of Corynebacterium-Pseudopelargi (paromita98/RECONSTRUCTION-OF-GENOME-SCALE-METABOLIC-MODEL), a genome-scale metabolic model of Corynebacterium pseudopelargi: 17 reactions and 2 genes.

reaction | equation | compartment | EC | gene rule | PMID
Ethanol:NAD+ oxidoreductase | NAD + Ethanol <-> H+ + NADH + Acetaldehyde | cytosol | 1.1.1.1 | - | -
Glycerol:NAD+ oxidoreductase | NAD + Glycerol <-> H+ + NADH + D-Glyceraldehyde | cytosol | 1.1.1.21, 1.1.1.139 | NZ_CP033898_1_1696358_1695549 | -
Retinol:NAD+ oxidoreductase | NAD + Retinol <-> H+ + NADH + Retinal | cytosol | 1.1.1.105 | NZ_CP033898_1_7970_8752 | -
Propane-1,3-diol:NAD+ 1-oxidoreductase | H+ + NADH + Propanal <-> NAD + Optal | cytosol | 1.1.1.1 | - | -
Phenylethylalcohol:NAD+ oxidoreductase | NAD + 2-phenylethanol <-> H+ + NADH + alpha-Tolualdehyde | cytosol | 1.1.1.90 | - | -
4-Hydroxyphenylethanol:NAD+ oxidoreductase | NAD + Tyrosol <-> H+ + NADH + 4-Hydroxyphenylacetaldehyde | cytosol | 1.1.1.90 | - | -
rxn03282 | NAD + 5beta-Cholestane-3alpha,7alpha,26-triol <-> H+ + NADH + 3alpha,7alpha-Dihydroxy-5beta-cholestan-26-al | cytosol | 1.1.1.1 | - | -
3,4-Dihydroxyphenylethyleneglycol:NAD+ oxidoreductase | NAD + 3,4-Dihydroxyphenylethyleneglycol <-> H+ + NADH + 3,4-Dihydroxymandelaldehyde | cytosol | 1.1.1.1 | - | -
3-Methylbutanol:NAD(P) oxidoreductase | NAD + Isoamyl alcohol <-> H+ + NADH + 3-Methylbutanal | cytosol | 1.1.1.1 | - | -
1-hydroxymethylnaphthalene:NAD+ oxidoreductase | NAD + 1-Naphthalenemethanol <-> H+ + NADH + 1-Naphthaldehyde | cytosol | 1.1.1.1 | - | -
(2-naphthyl)methanol:NAD+ oxidoreductase | NAD + (2-Naphthyl)methanol <-> H+ + NADH + 2-Naphthaldehyde | cytosol | 1.1.1.1 | - | -
Trichloroethanol:NAD+ oxidoreductase | H+ + NADH + Chloral hydrate -> H2O + NAD + Trichloroethanol | cytosol | 1.1.1.1 | - | -
alcophosphamide:NAD+ oxidoreductase | H+ + NADH + Aldophosphamide <-> NAD + Alcophosphamide | cytosol | 1.1.1.1 | - | -
2-phenyl-1,3-propanediol monocarbamate:NAD+ oxidoreductase | NAD + 2-Phenyl-1,3-propanediol monocarbamate <-> H+ + NADH + 3-Carbamoyl-2-phenylpropionaldehyde | cytosol | 1.1.1.1 | - | -
4-hydroxy-5-phenyltetrahydro-1,3-oxazin-2-one:NAD+ oxidoreductase | NAD + 4-Hydroxy-5-phenyltetrahydro-1,3-oxazin-2-one <-> H+ + NADH + 5-Phenyl-1,3-oxazinane-2,4-dione | cytosol | 1.1.1.1 | - | -
trans-3-Chloro-2-propene-1-ol:NAD+ oxidoreductase | NAD + trans-3-Chloro-2-propene-1-ol <-> H+ + NADH + 3-Chloroallyl aldehyde | cytosol | 1.1.1.1 | - | -
cis-3-Chloro-2-propene-1-ol:NAD+ oxidoreductase | NAD + cis-3-Chloro-2-propene-1-ol <-> H+ + NADH + cis-3-Chloroallyl aldehyde | cytosol | 1.1.1.1 | - | -

Subsystem: pyruvate fermentation to ethanol III